7,8-dihydroneopterin triphosphate biosynthesis in Neogale vison

Class: Cofactor biosynthesis. Proteins placed by automatic annotation (unreviewed entries).

Sub-pathway: 7,8-dihydroneopterin triphosphate from GTP
Step 1 of 1: GTP cyclohydrolase I (EC 3.5.4.16). Genes: GCH1 (U6DKD0)
  GTP + H2O = 7,8-dihydroneopterin 3'-triphosphate + formate + H(+) [RHEA:17473]
